A KEGG organism pathway
Organism: Clostridium intestinale (Prokaryotes > Bacteria > Clostridia > Clostridium)
Derived from the reference map by orthology, which does not show that the pathway is active here.
Only part of this genome's gene assignments is listed here.

Reactions:
  Malonyl-CoA + Acyl-carrier protein => Malonyl-[acyl-carrier protein]. Malonyl-CoA + Acyl-carrier protein <=> CoA + Malonyl-[acyl-carrier protein] (R01626, EC 2.3.1.39). Catalysed by [acyl-carrier-protein] S-malonyltransferase: fabD (HZF06_09275).

The pathway described above: Mycolic acid biosynthesis - Clostridium intestinale
KEGG pathway cint00074
Class: Metabolism > Lipid metabolism
